Organism: Trifolium pratense
Source: MapMan bin assignment (PLAZA 5.0)

Genes assigned to this bin (3):
- TPR.G17997
- TPR.G25528
- TPR.G28284

MapMan bin: RNA biosynthesis > RNA polymerase II-dependent transcription > RNA polymerase-II phosphorylation/dephosphorylation > group-III phosphatase
Identifier: 15.3.2.4
Parent bin: RNA biosynthesis > RNA polymerase II-dependent transcription > RNA polymerase-II phosphorylation/dephosphorylation
